# Phosphatidylinositol signaling system - Arvicanthis niloticus (African grass rat)
KEGG pathway anu04070
Organism: Arvicanthis niloticus (African grass rat) (Eukaryotes > Animals > Mammals > Rodents)
Genes are placed on KEGG's reference pathway by orthology. The organism may not use every step.
Class: Environmental Information Processing > Signal transduction

Reactions:
- 1D-myo-Inositol 3-phosphate => myo-Inositol. 1D-myo-Inositol 3-phosphate + H2O <=> myo-Inositol + Orthophosphate (R01187, EC 3.1.3.25). Catalysed by myo-inositol-1(or 4)-monophosphatase: Impa1 (117719121), Impa2 (117719822).
- myo-Inositol + CDP-diacylglycerol => 1-Phosphatidyl-D-myo-inositol. CDP-diacylglycerol + myo-Inositol <=> CMP + 1-Phosphatidyl-D-myo-inositol (R01802, EC 2.7.8.11). Catalysed by CDP-diacylglycerol--inositol 3-phosphatidyltransferase: Cdipt (117717954).
- 1-Phosphatidyl-D-myo-inositol => 1,2-Diacyl-sn-glycerol + Inositol 1-phosphate. 1-Phosphatidyl-D-myo-inositol + H2O <=> Inositol 1-phosphate + 1,2-Diacyl-sn-glycerol (R03332, EC 3.1.4.11). Catalysed by phosphatidylinositol phospholipase C, gamma-1: Plcg1 (117703352); phosphatidylinositol phospholipase C, delta: Plcd1 (117693356), Plcd4 (117705062), Plcd3 (117710098); phosphatidylinositol phospholipase C, beta: Plcb4 (117703017), Plcb1 (117703351), Plcb2 (117703529), Plcb3 (117712005); phosphatidylinositol phospholipase C, gamma-2: Plcg2 (117723064); phosphatidylinositol phospholipase C, epsilon: Plce1 (117704993); phosphatidylinositol phospholipase C, zeta: Plcz1 (117715353).
- Inositol 1-phosphate => myo-Inositol. Inositol 1-phosphate + H2O <=> myo-Inositol + Orthophosphate (R01185, EC 3.1.3.25). Catalysed by myo-inositol-1(or 4)-monophosphatase: Impa1, Impa2.
- 1,2-Diacyl-sn-glycerol => Phosphatidate. ATP + 1,2-Diacyl-sn-glycerol <=> ADP + Phosphatidate (R02240, EC 2.7.1.107). Catalysed by diacylglycerol kinase (ATP): Dgkk (117695239), Dgkz (117703032), Dgkh (117706125), Dgke (117710637), Dgkq (117712545), Dgkb (117717031), Dgkg (117718161), Dgki (117720856), Dgkd (117722524), Dgka (143436383).
- Phosphatidate => CDP-diacylglycerol. CTP + Phosphatidate <=> Diphosphate + CDP-diacylglycerol (R01799, EC 2.7.7.41). Catalysed by phosphatidate cytidylyltransferase: Cds2 (117702642), Cds1 (143439793).
- 1-Phosphatidyl-D-myo-inositol => 1-Phosphatidyl-1D-myo-inositol 4-phosphate. ATP + 1-Phosphatidyl-D-myo-inositol <=> ADP + 1-Phosphatidyl-1D-myo-inositol 4-phosphate (R03361, EC 2.7.1.67). Catalysed by phosphatidylinositol 4-kinase A: Pi4ka (117717963); phosphatidylinositol 4-kinase type 2: Pi4k2a (117710340), Pi4k2b (117713135); phosphatidylinositol 4-kinase B: Pi4kb (117706875).
- 1-Phosphatidyl-1D-myo-inositol 4-phosphate => 1-Phosphatidyl-D-myo-inositol 4,5-bisphosphate. ATP + 1-Phosphatidyl-1D-myo-inositol 4-phosphate <=> ADP + 1-Phosphatidyl-D-myo-inositol 4,5-bisphosphate (R03469, EC 2.7.1.68). Catalysed by 1-phosphatidylinositol-4-phosphate 5-kinase: Pip5k1a (117706658), Pip5k1b (117711510), Pip5k1c (143435789).
- 1-Phosphatidyl-D-myo-inositol 4,5-bisphosphate => D-myo-Inositol 1,4,5-trisphosphate + 1,2-Diacyl-sn-glycerol. 1-Phosphatidyl-D-myo-inositol 4,5-bisphosphate + H2O <=> D-myo-Inositol 1,4,5-trisphosphate + 1,2-Diacyl-sn-glycerol (R03435, EC 3.1.4.11). Catalysed by phosphatidylinositol phospholipase C, gamma-1: Plcg1; phosphatidylinositol phospholipase C, delta: Plcd1, Plcd4, Plcd3; phosphatidylinositol phospholipase C, beta: Plcb4, Plcb1, Plcb2, Plcb3; phosphatidylinositol phospholipase C, gamma-2: Plcg2; phosphatidylinositol phospholipase C, epsilon: Plce1; phosphatidylinositol phospholipase C, zeta: Plcz1.
- D-myo-Inositol 1,4,5-trisphosphate => 1D-myo-Inositol 1,4-bisphosphate. D-myo-Inositol 1,4,5-trisphosphate + H2O <=> 1D-myo-Inositol 1,4-bisphosphate + Orthophosphate (R03394, EC 3.1.3.56). Catalysed by inositol polyphosphate 5-phosphatase INPP5A: Inpp5a (117715712).
- 1D-myo-Inositol 1,4-bisphosphate => myo-Inositol 4-phosphate. 1D-myo-Inositol 1,3,4-trisphosphate + H2O <=> D-myo-Inositol 3,4-bisphosphate + Orthophosphate (R03427, EC 3.1.3.57). Catalysed by inositol polyphosphate 1-phosphatase: Inpp1 (117706285).
- myo-Inositol 4-phosphate => myo-Inositol. myo-Inositol 4-phosphate + H2O <=> myo-Inositol + Orthophosphate (R01186, EC 3.1.3.25). Catalysed by myo-inositol-1(or 4)-monophosphatase: Impa1, Impa2.
- D-myo-Inositol 1,4,5-trisphosphate => 1D-myo-Inositol 1,3,4,5-tetrakisphosphate. ATP + D-myo-Inositol 1,4,5-trisphosphate <=> ADP + 1D-myo-Inositol 1,3,4,5-tetrakisphosphate (R03433, EC 2.7.1.127). Catalysed by 1D-myo-inositol-triphosphate 3-kinase: Itpka (117703949), Itpkc (117707520), Itpkb (117721474).
- 1D-myo-Inositol 1,3,4,5-tetrakisphosphate => 1D-myo-Inositol 1,3,4-trisphosphate. 1D-myo-Inositol 1,3,4,5-tetrakisphosphate + H2O <=> 1D-myo-Inositol 1,3,4-trisphosphate + Orthophosphate (R03430, EC 3.1.3.56). Catalysed by inositol polyphosphate 5-phosphatase INPP5A: Inpp5a.
- 1D-myo-Inositol 1,3,4-trisphosphate => D-myo-Inositol 3,4-bisphosphate. 1D-myo-Inositol 1,4-bisphosphate + H2O <=> myo-Inositol 4-phosphate + Orthophosphate (R03393, EC 3.1.3.57). Catalysed by inositol polyphosphate 1-phosphatase: Inpp1.
- 1D-myo-Inositol 1,3,4-trisphosphate => 1D-myo-Inositol 1,3,4,6-tetrakisphosphate. ATP + 1D-myo-Inositol 1,3,4-trisphosphate <=> ADP + 1D-myo-Inositol 1,3,4,6-tetrakisphosphate (R03429, EC 2.7.1.159). Catalysed by inositol-1,3,4-trisphosphate 5/6-kinase / inositol-tetrakisphosphate 1-kinase: Itpk1 (143436852).
- 1D-myo-Inositol 1,3,4,6-tetrakisphosphate => 1D-myo-Inositol 1,3,4,5,6-pentakisphosphate. ATP + 1D-myo-Inositol 1,3,4,6-tetrakisphosphate <=> ADP + 1D-myo-Inositol 1,3,4,5,6-pentakisphosphate (R03478, EC 2.7.1.140). Catalysed by inositol-polyphosphate multikinase: Ipmk (117724426).
- 1D-myo-Inositol 1,3,4,5,6-pentakisphosphate => Phytic acid. Phytic acid + ADP <=> 1D-myo-Inositol 1,3,4,5,6-pentakisphosphate + ATP (R05202, EC 2.7.1.158). Catalysed by inositol-pentakisphosphate 2-kinase: Ippk (117713451).
- Phytic acid => 1-Diphosinositol pentakisphosphate. ATP + Phytic acid <=> ADP + 1-Diphosinositol pentakisphosphate (R05799, EC 2.7.4.24). Catalysed by inositol-hexakisphosphate/diphosphoinositol-pentakisphosphate 1-kinase: Ppip5k1 (117702697), Ppip5k2 (117722248).
- 1-Diphosinositol pentakisphosphate => 1D-myo-Inositol 1,5-bis(diphosphate) 2,3,4,6-tetrakisphosphate. ATP + 1-Diphosinositol pentakisphosphate <=> ADP + 1D-myo-Inositol 1,5-bis(diphosphate) 2,3,4,6-tetrakisphosphate (R10548, EC 2.7.4.21). Catalysed by inositol-hexakisphosphate 5-kinase: Ip6k1 (117693287), Ip6k2 (117693294), Ip6k3 (117724571).
- Phytic acid => 5-PP-InsP5. ATP + Phytic acid <=> ADP + 5-PP-InsP5 (R09087, EC 2.7.4.21). Catalysed by inositol-hexakisphosphate 5-kinase: Ip6k1, Ip6k2, Ip6k3.
- 5-PP-InsP5 => 1D-myo-Inositol 1,5-bis(diphosphate) 2,3,4,6-tetrakisphosphate. ATP + 5-PP-InsP5 <=> ADP + 1D-myo-Inositol 1,5-bis(diphosphate) 2,3,4,6-tetrakisphosphate (R08964, EC 2.7.4.24). Catalysed by inositol-hexakisphosphate/diphosphoinositol-pentakisphosphate 1-kinase: Ppip5k1, Ppip5k2.
- 1D-myo-Inositol 1,3,4-trisphosphate => D-myo-Inositol 1,3-bisphosphate. 1D-myo-Inositol 1,3,4-trisphosphate + H2O <=> D-myo-Inositol 1,3-bisphosphate + Orthophosphate (R10950, EC 3.1.3.66). Catalysed by inositol polyphosphate-4-phosphatase: Inpp4a (117722225), Inpp4b (117723009).
- D-myo-Inositol 1,3-bisphosphate => Inositol 1-phosphate. D-myo-Inositol 1,3-bisphosphate + H2O <=> Inositol 1-phosphate + Orthophosphate (R03330, EC 3.1.3.64). Catalysed by myotubularin: Mtm1 (117694711).
- 1D-myo-Inositol 1,3,4,5-tetrakisphosphate => 1D-myo-Inositol 1,3,4,5,6-pentakisphosphate. ATP + 1D-myo-Inositol 1,3,4,5-tetrakisphosphate <=> ADP + 1D-myo-Inositol 1,3,4,5,6-pentakisphosphate (R10953, EC 2.7.1.151). Catalysed by inositol-polyphosphate multikinase: Ipmk.
- D-myo-Inositol 1,4,5-trisphosphate => 1D-myo-Inositol 1,4,5,6-tetrakisphosphate. ATP + D-myo-Inositol 1,4,5-trisphosphate <=> ADP + 1D-myo-Inositol 1,4,5,6-tetrakisphosphate (R05800, EC 2.7.1.151). Catalysed by inositol-polyphosphate multikinase: Ipmk.
- 1D-myo-Inositol 1,4,5,6-tetrakisphosphate => 1D-myo-Inositol 1,3,4,5,6-pentakisphosphate. ATP + 1D-myo-Inositol 1,4,5,6-tetrakisphosphate <=> ADP + 1D-myo-Inositol 1,3,4,5,6-pentakisphosphate (R05801, EC 2.7.1.151). Catalysed by inositol-polyphosphate multikinase: Ipmk.
- 1-Phosphatidyl-D-myo-inositol 4,5-bisphosphate => 1-Phosphatidyl-1D-myo-inositol 4-phosphate. 1-Phosphatidyl-D-myo-inositol 4,5-bisphosphate + H2O <=> 1-Phosphatidyl-1D-myo-inositol 4-phosphate + Orthophosphate (R04404, EC 3.1.3.36). Catalysed by inositol polyphosphate 5-phosphatase INPP5B/F: Ocrl (117694437), Inpp5b (117708401); inositol polyphosphate 5-phosphatase INPP5E: Inpp5e (117711522); synaptojanin: Synj1 (117718299), Synj2 (143440072).
- 1-Phosphatidyl-1D-myo-inositol 4-phosphate => 1-Phosphatidyl-1D-myo-inositol 3,4-bisphosphate. ATP + 1-Phosphatidyl-1D-myo-inositol 4-phosphate <=> ADP + 1-Phosphatidyl-1D-myo-inositol 3,4-bisphosphate (R05795, EC 2.7.1.154). Catalysed by phosphatidylinositol-4-phosphate 3-kinase: Pik3c2a (117708613), Pik3c2g (117715270), Pik3c2b (117716200); phosphoinositide-3-kinase regulatory subunit alpha/beta/delta: Pik3r3 (117708961), Pik3r2 (117721973), Pik3r1 (117723761).
- 1-Phosphatidyl-1D-myo-inositol 3,4-bisphosphate => 1-Phosphatidyl-1D-myo-inositol 3-phosphate. D-myo-Inositol 3,4-bisphosphate + H2O <=> 1D-myo-Inositol 3-phosphate + Orthophosphate (R04372, EC 3.1.3.66). Catalysed by inositol polyphosphate-4-phosphatase: Inpp4a, Inpp4b.
- 1-Phosphatidyl-1D-myo-inositol 3-phosphate => 1-Phosphatidyl-D-myo-inositol. 1-Phosphatidyl-1D-myo-inositol 3-phosphate + H2O <=> 1-Phosphatidyl-D-myo-inositol + Orthophosphate (R03363, EC 3.1.3.64, 3.1.3.67). Catalysed by myotubularin: Mtm1; phosphatidylinositol-3,4,5-trisphosphate 3-phosphatase and dual-specificity protein phosphatase PTEN: Pten (117697279).
- 1-Phosphatidyl-D-myo-inositol => 1-Phosphatidyl-1D-myo-inositol 3-phosphate. ATP + 1-Phosphatidyl-D-myo-inositol <=> ADP + 1-Phosphatidyl-1D-myo-inositol 3-phosphate (R03362, EC 2.7.1.137, 2.7.1.154). Catalysed by phosphatidylinositol 3-kinase: Pik3c3 (117720071); phosphatidylinositol-4-phosphate 3-kinase: Pik3c2a, Pik3c2g, Pik3c2b; phosphoinositide-3-kinase regulatory subunit alpha/beta/delta: Pik3r3, Pik3r2, Pik3r1.
- 1-Phosphatidyl-1D-myo-inositol 3-phosphate => 1-Phosphatidyl-1D-myo-inositol 3,5-bisphosphate. ATP + 1-Phosphatidyl-1D-myo-inositol 3-phosphate <=> ADP + 1-Phosphatidyl-1D-myo-inositol 3,5-bisphosphate (R05802, EC 2.7.1.150). Catalysed by 1-phosphatidylinositol-3-phosphate 5-kinase: Pikfyve (117705385).
- 1-Phosphatidyl-1D-myo-inositol 3,5-bisphosphate => 1-Phosphatidyl-1D-myo-inositol 5-phosphate. 1-Phosphatidyl-1D-myo-inositol 3,5-bisphosphate + H2O <=> 1-Phosphatidyl-1D-myo-inositol 5-phosphate + Orthophosphate (R10928, EC 3.1.3.95). Catalysed by myotubularin: Mtm1; myotubularin-related protein 1/2: Mtmr1 (117695366), Mtmr2 (143439678); myotubularin-related protein 3/4: Mtmr4 (117710586), Mtmr3 (117712487); myotubularin-related protein 6/7/8: Mtmr6 (117706191), Mtmr7 (117721614); myotubularin-related protein 14: Mtmr14 (117714868).
- 1-Phosphatidyl-1D-myo-inositol 5-phosphate => 1-Phosphatidyl-D-myo-inositol 4,5-bisphosphate. ATP + 1-Phosphatidyl-1D-myo-inositol 5-phosphate <=> ADP + 1-Phosphatidyl-D-myo-inositol 4,5-bisphosphate (R05803, EC 2.7.1.149). Catalysed by 1-phosphatidylinositol-5-phosphate 4-kinase: Pip4k2b (117710078), Pip4k2a (117713980), Pip4k2c (143436294).
- 1-Phosphatidyl-D-myo-inositol 4,5-bisphosphate => Phosphatidylinositol-3,4,5-trisphosphate. ATP + 1-Phosphatidyl-D-myo-inositol 4,5-bisphosphate <=> ADP + Phosphatidylinositol-3,4,5-trisphosphate (R04545, EC 2.7.1.153). Catalysed by phosphatidylinositol-4,5-bisphosphate 3-kinase catalytic subunit alpha/beta/delta: Pik3cb (117693421), Pik3ca (117706649), Pik3cd (117708986); phosphoinositide-3-kinase regulatory subunit alpha/beta/delta: Pik3r3, Pik3r2, Pik3r1.
- Phosphatidylinositol-3,4,5-trisphosphate => 1-Phosphatidyl-D-myo-inositol 4,5-bisphosphate. Phosphatidylinositol-3,4,5-trisphosphate + H2O <=> 1-Phosphatidyl-D-myo-inositol 4,5-bisphosphate + Orthophosphate (R04513, EC 3.1.3.67). Catalysed by phosphatidylinositol-3,4,5-trisphosphate 3-phosphatase and dual-specificity protein phosphatase PTEN: Pten.
- 1-Phosphatidyl-D-myo-inositol 4,5-bisphosphate => 1-Phosphatidyl-1D-myo-inositol 5-phosphate. 1-Phosphatidyl-D-myo-inositol 4,5-bisphosphate + H2O <=> 1-Phosphatidyl-1D-myo-inositol 5-phosphate + Orthophosphate (R08981, EC 3.1.3.78). Catalysed by phosphatidylinositol-4,5-bisphosphate 4-phosphatase: Pip4p1 (117705197), Pip4p2 (143438514).
- Phosphatidylinositol-3,4,5-trisphosphate => 1-Phosphatidyl-1D-myo-inositol 3,4-bisphosphate. Phosphatidylinositol-3,4,5-trisphosphate + H2O <=> 1-Phosphatidyl-1D-myo-inositol 3,4-bisphosphate + Orthophosphate (R09827, EC 3.1.3.36, 3.1.3.86). Catalysed by inositol polyphosphate 5-phosphatase INPP5B/F: Ocrl, Inpp5b; phosphatidylinositol-3,4,5-trisphosphate 5-phosphatase 1: Inpp5d (117722787); phosphatidylinositol-3,4,5-trisphosphate 5-phosphatase 2: Inppl1 (117708562); inositol polyphosphate 5-phosphatase INPP5E: Inpp5e; synaptojanin: Synj1, Synj2.
- 1-Phosphatidyl-1D-myo-inositol 3,4-bisphosphate => 1-Phosphatidyl-1D-myo-inositol 4-phosphate. 1-Phosphatidyl-1D-myo-inositol 3,4-bisphosphate + H2O <=> 1-Phosphatidyl-1D-myo-inositol 4-phosphate + Orthophosphate (R06875, EC 3.1.3.64). Catalysed by myotubularin: Mtm1.
- 1-Phosphatidyl-1D-myo-inositol 4-phosphate => 1,2-Diacyl-sn-glycerol + 1D-myo-Inositol 1,4-bisphosphate. 1-Phosphatidyl-1D-myo-inositol 4-phosphate + H2O <=> 1D-myo-Inositol 1,4-bisphosphate + 1,2-Diacyl-sn-glycerol (R10952, EC 3.1.4.11). Catalysed by phosphatidylinositol phospholipase C, gamma-1: Plcg1; phosphatidylinositol phospholipase C, delta: Plcd1, Plcd4, Plcd3; phosphatidylinositol phospholipase C, beta: Plcb4, Plcb1, Plcb2, Plcb3; phosphatidylinositol phospholipase C, gamma-2: Plcg2; phosphatidylinositol phospholipase C, epsilon: Plce1; phosphatidylinositol phospholipase C, zeta: Plcz1.
- 1-Phosphatidyl-1D-myo-inositol 4-phosphate => 1-Phosphatidyl-D-myo-inositol. 1-Phosphatidyl-1D-myo-inositol 4-phosphate + H2O <=> 1-Phosphatidyl-D-myo-inositol + Orthophosphate (R11680, EC 3.1.3.-). Catalysed by phosphatidylinositol 4-phosphatase: Sacm1l (117693423); phosphatidylinositol 4-phosphatase: Inpp5f (117713013).
- 1-Phosphatidyl-D-myo-inositol => 1-Phosphatidyl-1D-myo-inositol 5-phosphate. ATP + 1-Phosphatidyl-D-myo-inositol <=> ADP + 1-Phosphatidyl-1D-myo-inositol 5-phosphate (R10951, EC 2.7.1.150). Catalysed by 1-phosphatidylinositol-3-phosphate 5-kinase: Pikfyve.

Other genes on the map:
- Prkca (117709948): protein kinase C alpha type isoform X1 [K02677; EC 2.7.11.13]
- Calml3 (117713333): calmodulin-like protein 3 [K02183]
- Calml5 (117713892): calmodulin-like protein 5 [K02183]
- Itpr1 (117714720): inositol 1,4,5-trisphosphate-gated calcium channel ITPR1 [K04958]
- Itpr2 (117714743): inositol 1,4,5-trisphosphate-gated calcium channel ITPR2 [K04959]
- Calm2 (117716931): calmodulin-2 [K02183]
- Prkcb (117717067): protein kinase C beta type isoform X1 [K19662; EC 2.7.11.13]
- Itpr3 (117724336): inositol 1,4,5-trisphosphate-gated calcium channel ITPR3 isoform X1 [K04960]
- Calm1 (143436876): calmodulin-1 [K02183]
- Bpnt2 (143438567): Golgi-resident adenosine 3',5'-bisphosphate 3'-phosphatase [K15759; EC 3.1.3.7]
- Calml4 (143439388): calmodulin-like protein 4 isoform X1 [K02183]
- Calm3 (143440491): calmodulin-3 [K02183]
- Prkcg (143440904): protein kinase C gamma type [K19663; EC 2.7.11.13]

Compounds on the reference map, across all species:
Calcium cation; myo-Inositol; CDP-diacylglycerol; Phosphatidate; 1,2-Diacyl-sn-glycerol; Inositol 1-phosphate; 1-Phosphatidyl-D-myo-inositol; Phytic acid; 1D-myo-Inositol 1,4-bisphosphate; 1D-myo-Inositol 1,3,4-trisphosphate; D-myo-Inositol 1,4,5-trisphosphate; 1D-myo-Inositol 1,3,4,5-tetrakisphosphate; 1-Phosphatidyl-1D-myo-inositol 4-phosphate; 1D-myo-Inositol 1,3,4,5,6-pentakisphosphate; myo-Inositol 4-phosphate; 1D-myo-Inositol 3-phosphate; D-myo-Inositol 1,3-bisphosphate; D-myo-Inositol 3,4-bisphosphate; 1D-myo-Inositol 1,3,4,6-tetrakisphosphate; 1-Phosphatidyl-1D-myo-inositol 3-phosphate; 1-Phosphatidyl-D-myo-inositol 4,5-bisphosphate; Phosphatidylinositol-3,4,5-trisphosphate; 1-Diphosinositol pentakisphosphate; 5-PP-InsP5; 1-Phosphatidyl-1D-myo-inositol 3,4-bisphosphate; 1D-myo-Inositol 1,4,5,6-tetrakisphosphate; 1-Phosphatidyl-1D-myo-inositol 3,5-bisphosphate; 1-Phosphatidyl-1D-myo-inositol 5-phosphate; 1D-myo-Inositol 1,5-bis(diphosphate) 2,3,4,6-tetrakisphosphate

Related pathways:
- Calcium signaling pathway; Endocytosis; PI3K-Akt signaling pathway; Focal adhesion
